# Protein homeostasis > ubiquitin-proteasome system > membrane-associated protein degradation > lipid droplet-associated protein degradation (LDAD) > substrate-to-CDC48 bridging factor (PUX10)

Organism: Saccharum spontaneum
Source: MapMan bin assignment (PLAZA 5.0)

Genes assigned to this bin (3):
- Sspon.01G0013130-1A
- Sspon.01G0013130-2C
- Sspon.01G0013130-3D

Identifier: 19.2.4.4.1
Parent bin: Protein homeostasis > ubiquitin-proteasome system > membrane-associated protein degradation > lipid droplet-associated protein degradation (LDAD)
